5-phospho-alpha-D-ribose 1-diphosphate biosynthesis in Pseudoxanthomonas suwonensis 11-1

Class: Metabolic intermediate biosynthesis. Proteins placed by automatic annotation (unreviewed entries).

Sub-pathway: 5-phospho-alpha-D-ribose 1-diphosphate from D-ribose 5-phosphate (route I)
Step 1 of 1: ribose-phosphate diphosphokinase (EC 2.7.6.1). Genes: prs (Psesu_2353, E6WVI8)
  D-ribose 5-phosphate + ATP = 5-phospho-alpha-D-ribose 1-diphosphate + AMP + H(+) [RHEA:15609]
